MapMan bin: Protein translocation > peroxisome > PEX19 insertion system > PEX3-recruiting component PEX16
Species: Setaria viridis
Database: MapMan bin assignment (PLAZA 5.0)
Identifier: 23.4.2.3
Parent bin: Protein translocation > peroxisome > PEX19 insertion system

Genes assigned to this bin (2):
- LOC117846221 (peroxisome biogenesis protein 16)
- Sevir.1G105932
